Zpz_sc00237.1.g00090.1.sm.mkhc targets (part 13 of 15)
Zoysia pacifica, PlantRegMap

Genes with the motif in their promoter, continued:
Zpz_sc00620.1.g00030.1.am.mk, Zpz_sc02207.1.g00040.1.sm.mkhc, Zpz_sc00407.1.g00070.1.am.mk, Zpz_sc03539.1.g00070.1.sm.mkhc, Zpz_sc04299.1.g00060.1.es.mkhc, Zpz_sc03070.1.g00030.1.am.mk, Zpz_sc00322.1.g00070.1.sm.mk, Zpz_sc00246.1.g00530.1.am.mk, Zpz_sc00459.1.g00030.1.sm.mkhc, Zpz_sc00238.1.g00060.1.sm.mkhc, Zpz_sc05695.1.g00010.1.sm.mk, Zpz_sc02273.1.g00030.1.am.mk, Zpz_sc00067.1.g00060.1.am.mk, Zpz_sc01253.1.g00120.1.am.mkhc, Zpz_sc03007.1.g00120.1.am.mk, Zpz_sc01783.1.g00070.1.sm.mk, Zpz_sc02913.1.g00050.1.sm.mkhc, Zpz_sc00620.1.g00020.1.am.mk, Zpz_sc01115.1.g00250.1.sm.mkhc, Zpz_sc00046.1.g00320.1.sm.mk, Zpz_sc01478.1.g00030.1.am.mk, Zpz_sc01068.1.g00130.1.am.mk, Zpz_sc02497.1.g00100.1.am.mk, Zpz_sc00918.1.g00280.1.am.mk, Zpz_sc02012.1.g00150.1.sm.mk,
Zpz_sc00888.1.g00190.1.am.mk, Zpz_sc00397.1.g00010.1.sm.mkhc, Zpz_sc05543.1.g00010.1.sm.mk, Zpz_sc00911.1.g00230.1.am.mk, Zpz_sc06510.1.g00020.1.sm.mk, Zpz_sc01051.1.g00110.1.am.mk, Zpz_sc00182.1.g00030.1.sm.mkhc, Zpz_sc03865.1.g00080.1.sm.mkhc, Zpz_sc00005.1.g00600.1.am.mk, Zpz_sc02932.1.g00140.1.sm.mkhc, Zpz_sc00883.1.g00080.1.am.mk, Zpz_sc04589.1.g00030.1.am.mk, Zpz_sc00037.1.g00050.1.sm.mkhc, Zpz_sc00071.1.g00140.1.sm.mk, Zpz_sc00143.1.g00080.1.am.mkhc, Zpz_sc01592.1.g00040.1.am.mk, Zpz_sc01095.1.g00100.1.sm.mk, Zpz_sc02955.1.g00100.1.am.mk, Zpz_sc00796.1.g00260.1.am.mkhc, Zpz_sc00747.1.g00050.1.am.mk, Zpz_sc00001.1.g02610.1.am.mk, Zpz_sc02614.1.g00030.1.am.mkhc, Zpz_sc03384.1.g00030.1.sm.mkhc, Zpz_sc00490.1.g00140.1.am.mk, Zpz_sc00317.1.g00190.1.sm.mk,
Zpz_sc00226.1.g00140.1.sm.mk, Zpz_sc00235.1.g00420.1.am.mk, Zpz_sc00097.1.g00200.1.sm.mkhc, Zpz_sc00060.1.g00780.1.am.mk, Zpz_sc00774.1.g00240.1.sm.mkhc, Zpz_sc00648.1.g00060.1.am.mk, Zpz_sc00484.1.g00100.1.sm.mkhc, Zpz_sc00714.1.g00190.1.am.mkhc, Zpz_sc00645.1.g00170.1.am.mk, Zpz_sc00938.1.g00060.1.sm.mkhc, Zpz_sc05302.1.g00020.1.am.mk, Zpz_sc00012.1.g00500.1.sm.mk, Zpz_sc08624.1.g00010.1.am.mk, Zpz_sc00172.1.g00340.1.sm.mk, Zpz_sc00466.1.g00180.1.sm.mkhc, Zpz_sc03873.1.g00050.1.sm.mkhc, Zpz_sc00048.1.g00740.1.sm.mkhc, Zpz_sc03881.1.g00050.1.sm.mkhc, Zpz_sc08713.1.g00010.1.am.mk, Zpz_sc01928.1.g00120.1.sm.mkhc, Zpz_sc02788.1.g00020.1.sm.mk, Zpz_sc01055.1.g00230.1.am.mk, Zpz_sc01042.1.g00260.1.sm.mk, Zpz_sc01494.1.g00130.1.sm.mkhc, Zpz_sc00434.1.g00210.1.am.mk,
Zpz_sc01454.1.g00110.1.sm.mk, Zpz_sc03745.1.g00010.1.am.mkhc, Zpz_sc01891.1.g00120.1.am.mk, Zpz_sc01656.1.g00050.1.sm.mk, Zpz_sc00003.1.g01490.1.sm.mk, Zpz_sc00045.1.g00710.1.sm.mkhc, Zpz_sc00923.1.g00150.1.am.mkhc, Zpz_sc00022.1.g00620.1.sm.mk, Zpz_sc00282.1.g00530.1.am.mk, Zpz_sc00635.1.g00080.1.sm.mk, Zpz_sc00418.1.g00220.1.sm.mkhc, Zpz_sc04032.1.g00020.1.sm.mkhc, Zpz_sc04145.1.g00070.1.sm.mk, Zpz_sc00580.1.g00100.1.sm.mkhc, Zpz_sc00363.1.g00320.1.am.mk, Zpz_sc00360.1.g00290.1.sm.mkhc, Zpz_sc01548.1.g00140.1.am.mk, Zpz_sc00120.1.g00080.1.am.mk, Zpz_sc00695.1.g00290.1.am.mk, Zpz_sc01670.1.g00100.1.am.mk, Zpz_sc02399.1.g00100.1.sm.mk, Zpz_sc00269.1.g00250.1.am.mkhc, Zpz_sc00725.1.g00280.1.sm.mkhc, Zpz_sc00817.1.g00250.1.sm.mkhc, Zpz_sc01124.1.g00010.1.sm.mk,
Zpz_sc00141.1.g00080.1.sm.mkhc, Zpz_sc00081.1.g00130.1.sm.mk, Zpz_sc00251.1.g00050.1.am.mk, Zpz_sc01762.1.g00020.1.am.mk, Zpz_sc00087.1.g00270.1.am.mk, Zpz_sc03997.1.g00050.1.am.mk, Zpz_sc02060.1.g00030.1.sm.mk, Zpz_sc01420.1.g00010.1.am.mk, Zpz_sc00057.1.g00200.1.am.mk, Zpz_sc01249.1.g00010.1.am.mk, Zpz_sc00266.1.g00220.1.am.mk, Zpz_sc01160.1.g00200.1.am.mk, Zpz_sc01083.1.g00110.1.sm.mk, Zpz_sc00680.1.g00040.1.am.mk, Zpz_sc02077.1.g00130.1.sm.mkhc, Zpz_sc00020.1.g00780.1.sm.mkhc, Zpz_sc03549.1.g00020.1.am.mk, Zpz_sc00767.1.g00070.1.am.mk, Zpz_sc01308.1.g00110.1.sm.mkhc, Zpz_sc01311.1.g00070.1.am.mk, Zpz_sc03587.1.g00030.1.sm.mkhc, Zpz_sc00241.1.g00110.1.am.mk, Zpz_sc00017.1.g01020.1.am.mk, Zpz_sc03592.1.g00050.1.am.mk, Zpz_sc08709.1.g00010.1.am.mk,
Zpz_sc00560.1.g00090.1.sm.mk, Zpz_sc01148.1.g00040.1.sm.mkhc, Zpz_sc01827.1.g00040.1.am.mk, Zpz_sc01801.1.g00040.1.sm.mkhc, Zpz_sc00709.1.g00070.1.am.mk, Zpz_sc00552.1.g00100.1.sm.mk, Zpz_sc00741.1.g00030.1.sm.mkhc, Zpz_sc00022.1.g00820.1.sm.mkhc, Zpz_sc00338.1.g00120.1.sm.mkhc, Zpz_sc00310.1.g00120.1.sm.mk, Zpz_sc01416.1.g00090.1.sm.mkhc, Zpz_sc02187.1.g00010.1.am.mk, Zpz_sc00412.1.g00250.1.am.mkhc, Zpz_sc00134.1.g00600.1.sm.mk, Zpz_sc00670.1.g00050.1.sm.mkhc, Zpz_sc01083.1.g00150.1.am.mk, Zpz_sc01414.1.g00060.1.sm.mk, Zpz_sc00861.1.g00010.1.sm.mk, Zpz_sc01657.1.g00030.1.sm.mk, Zpz_sc00553.1.g00140.1.sm.mkhc, Zpz_sc01360.1.g00130.1.am.mk, Zpz_sc00719.1.g00220.1.am.mk, Zpz_sc03884.1.g00030.1.sm.mkhc, Zpz_sc03407.1.g00040.1.am.mk, Zpz_sc00026.1.g00510.1.sm.mk,
Zpz_sc01528.1.g00040.1.sm.mkhc, Zpz_sc01289.1.g00110.1.am.mk, Zpz_sc02563.1.g00050.1.sm.mk, Zpz_sc02125.1.g00070.1.am.mk, Zpz_sc02525.1.g00030.1.am.mk, Zpz_sc00365.1.g00110.1.sm.mk, Zpz_sc01825.1.g00090.1.sm.mkhc, Zpz_sc00834.1.g00120.1.sm.mk, Zpz_sc02309.1.g00010.1.am.mk, Zpz_sc00090.1.g00370.1.am.mk, Zpz_sc00127.1.g00300.1.sm.mk, Zpz_sc05130.1.g00020.1.am.mk, Zpz_sc06750.1.g00010.1.sm.mk, Zpz_sc00289.1.g00040.1.sm.mkhc, Zpz_sc00791.1.g00080.1.sm.mkhc, Zpz_sc00581.1.g00090.1.am.mk, Zpz_sc02368.1.g00130.1.am.mk, Zpz_sc01525.1.g00150.1.sm.mkhc, Zpz_sc01642.1.g00040.1.sm.mkhc, Zpz_sc01133.1.g00030.1.sm.mk, Zpz_sc03517.1.g00020.1.sm.mkhc, Zpz_sc00633.1.g00030.1.sm.mk, Zpz_sc00168.1.g00430.1.sm.mk, Zpz_sc04102.1.g00020.1.am.mk, Zpz_sc09177.1.g00010.1.am.mk,
Zpz_sc02113.1.g00130.1.am.mk, Zpz_sc00957.1.g00060.1.sm.mk, Zpz_sc02665.1.g00050.1.am.mk, Zpz_sc01516.1.g00200.1.sm.mkhc, Zpz_sc02106.1.g00120.1.sm.mkhc, Zpz_sc01112.1.g00210.1.sm.mkhc, Zpz_sc00645.1.g00290.1.sm.mk, Zpz_sc00234.1.g00520.1.sm.mkhc, Zpz_sc00004.1.g00330.1.sm.mkhc, Zpz_sc00278.1.g00110.1.am.mk, Zpz_sc01975.1.g00070.1.sm.mk, Zpz_sc05659.1.g00010.1.am.mk, Zpz_sc00947.1.g00060.1.sm.mkhc, Zpz_sc01161.1.g00160.1.sm.mkhc, Zpz_sc03310.1.g00050.1.sm.mkhc, Zpz_sc03999.1.g00030.1.am.mk, Zpz_sc01540.1.g00170.1.am.mk, Zpz_sc00062.1.g00590.1.sm.mk, Zpz_sc00979.1.g00080.1.sm.mk, Zpz_sc00217.1.g00040.1.sm.mkhc, Zpz_sc00143.1.g00560.1.sm.mk, Zpz_sc00284.1.g00140.1.am.mk, Zpz_sc03024.1.g00030.1.sm.mk, Zpz_sc01224.1.g00160.1.am.mk, Zpz_sc00967.1.g00020.1.am.mk,
Zpz_sc01506.1.g00030.1.am.mk, Zpz_sc02250.1.g00070.1.am.mkhc, Zpz_sc01121.1.g00050.1.sm.mk, Zpz_sc01310.1.g00030.1.sm.mkhc, Zpz_sc00780.1.g00060.1.sm.mk, Zpz_sc01216.1.g00060.1.sm.mkhc, Zpz_sc03660.1.g00030.1.sm.mk, Zpz_sc00274.1.g00090.1.am.mk, Zpz_sc00146.1.g00610.1.am.mk, Zpz_sc00933.1.g00230.1.am.mk, Zpz_sc00534.1.g00120.1.sm.mkhc, Zpz_sc03627.1.g00020.1.sm.mkhc, Zpz_sc00003.1.g01180.1.am.mk, Zpz_sc00074.1.g00700.1.am.mk, Zpz_sc00465.1.g00100.1.am.mk, Zpz_sc01403.1.g00080.1.sm.mkhc, Zpz_sc00937.1.g00020.1.sm.mk, Zpz_sc00264.1.g00080.1.am.mk, Zpz_sc00053.1.g00360.1.sm.mkhc, Zpz_sc02560.1.g00080.1.sm.mkhc, Zpz_sc00509.1.g00360.1.am.mk, Zpz_sc00062.1.g00680.1.sm.mkhc, Zpz_sc00733.1.g00020.1.am.mk, Zpz_sc01689.1.g00120.1.sm.mk, Zpz_sc01789.1.g00050.1.sm.mk,
Zpz_sc05322.1.g00030.1.am.mk, Zpz_sc00569.1.g00170.1.am.mk, Zpz_sc02309.1.g00020.1.am.mk, Zpz_sc03818.1.g00050.1.sm.mk, Zpz_sc00169.1.g00270.1.sm.mk, Zpz_sc00103.1.g00600.1.sm.mk, Zpz_sc04639.1.g00050.1.sm.mkhc, Zpz_sc00365.1.g00160.1.sm.mkhc, Zpz_sc00072.1.g00250.1.sm.mkhc, Zpz_sc02369.1.g00050.1.am.mkhc, Zpz_sc00738.1.g00040.1.sm.mkhc, Zpz_sc01603.1.g00070.1.am.mk, Zpz_sc00448.1.g00100.1.sm.mk, Zpz_sc01790.1.g00080.1.am.mk, Zpz_sc01141.1.g00040.1.sm.mkhc, Zpz_sc00119.1.g00260.1.sm.mk, Zpz_sc03981.1.g00050.1.am.mk, Zpz_sc00054.1.g00230.1.sm.mk, Zpz_sc02788.1.g00060.1.am.mk, Zpz_sc06353.1.g00010.1.am.mk, Zpz_sc00158.1.g00620.1.sm.mkhc, Zpz_sc00034.1.g00490.1.am.mk, Zpz_sc03150.1.g00040.1.sm.mkhc, Zpz_sc00064.1.g00330.1.am.mk, Zpz_sc00321.1.g00160.1.am.mk,
Zpz_sc01789.1.g00030.1.sm.mkhc, Zpz_sc00391.1.g00220.1.am.mk, Zpz_sc01166.1.g00030.1.am.mk, Zpz_sc02100.1.g00080.1.sm.mk, Zpz_sc03813.1.g00010.1.am.mk, Zpz_sc00322.1.g00570.1.sm.mkhc, Zpz_sc01703.1.g00110.1.am.mk, Zpz_sc01713.1.g00120.1.sm.mkhc, Zpz_sc00209.1.g00230.1.am.mkhc, Zpz_sc00121.1.g00410.1.sm.mkhc, Zpz_sc03525.1.g00030.1.sm.mkhc, Zpz_sc02457.1.g00090.1.am.mk, Zpz_sc00095.1.g00340.1.am.mk, Zpz_sc00539.1.g00350.1.am.mkhc, Zpz_sc00041.1.g00230.1.am.mk, Zpz_sc01740.1.g00080.1.am.mk, Zpz_sc00659.1.g00280.1.sm.mkhc, Zpz_sc00531.1.g00180.1.sm.mk, Zpz_sc00517.1.g00140.1.sm.mk, Zpz_sc01605.1.g00060.1.sm.mkhc, Zpz_sc00562.1.g00060.1.sm.mkhc, Zpz_sc00032.1.g00190.1.sm.mk, Zpz_sc02250.1.g00010.1.sm.mkhc, Zpz_sc00165.1.g00130.1.sm.mk, Zpz_sc04790.1.g00040.1.sm.mkhc,
Zpz_sc03206.1.g00030.1.am.mk, Zpz_sc01305.1.g00200.1.am.mk, Zpz_sc01824.1.g00100.1.sm.mkhc, Zpz_sc00371.1.g00050.1.sm.mkhc, Zpz_sc00367.1.g00130.1.sm.mkhc, Zpz_sc00115.1.g00490.1.sm.mk, Zpz_sc05446.1.g00010.1.am.mk, Zpz_sc05626.1.g00020.1.am.mk, Zpz_sc01469.1.g00050.1.sm.mkhc, Zpz_sc03655.1.g00020.1.sm.mkhc, Zpz_sc00217.1.g00140.1.sm.mk, Zpz_sc00166.1.g00020.1.sm.mk, Zpz_sc01943.1.g00020.1.am.mk, Zpz_sc00738.1.g00090.1.sm.mkhc, Zpz_sc05026.1.g00010.1.am.mk, Zpz_sc06206.1.g00030.1.sm.mk, Zpz_sc01491.1.g00080.1.am.mkhc, Zpz_sc01374.1.g00040.1.sm.mkhc, Zpz_sc00759.1.g00100.1.sm.mk, Zpz_sc00411.1.g00020.1.sm.mkhc, Zpz_sc00069.1.g00330.1.sm.mkhc, Zpz_sc03148.1.g00040.1.am.mk, Zpz_sc00621.1.g00070.1.sm.mkhc, Zpz_sc00606.1.g00150.1.am.mkhc, Zpz_sc03033.1.g00030.1.sm.mkhc,
Zpz_sc00069.1.g00730.1.am.mk, Zpz_sc04684.1.g00020.1.sm.mkhc, Zpz_sc07749.1.g00010.1.sm.mkhc, Zpz_sc00007.1.g00140.1.am.mk, Zpz_sc00738.1.g00130.1.am.mk, Zpz_sc00756.1.g00030.1.am.mk, Zpz_sc04059.1.g00030.1.sm.mk, Zpz_sc01438.1.g00050.1.sm.mk, Zpz_sc01047.1.g00180.1.am.mk, Zpz_sc05782.1.g00010.1.am.mk, Zpz_sc03939.1.g00020.1.am.mk, Zpz_sc04642.1.g00010.1.am.mk, Zpz_sc02421.1.g00040.1.sm.mk, Zpz_sc00403.1.g00140.1.sm.mkhc, Zpz_sc04102.1.g00030.1.am.mk, Zpz_sc01455.1.g00040.1.sm.mk, Zpz_sc00045.1.g00210.1.sm.mk, Zpz_sc00009.1.g00300.1.sm.mkhc, Zpz_sc00906.1.g00160.1.am.mk, Zpz_sc00033.1.g00650.1.sm.mkhc, Zpz_sc01591.1.g00140.1.sm.mk, Zpz_sc01880.1.g00020.1.sm.mkhc, Zpz_sc04118.1.g00010.1.sm.mk, Zpz_sc00222.1.g00090.1.am.mk, Zpz_sc00174.1.g00330.1.sm.mkhc,
Zpz_sc02375.1.g00080.1.sm.mkhc, Zpz_sc01729.1.g00140.1.am.mk, Zpz_sc05802.1.g00020.1.am.mkhc, Zpz_sc02595.1.g00050.1.sm.mk, Zpz_sc02185.1.g00040.1.sm.mkhc, Zpz_sc00517.1.g00350.1.sm.mk, Zpz_sc00435.1.g00080.1.am.mk, Zpz_sc02372.1.g00020.1.am.mk, Zpz_sc01526.1.g00090.1.sm.mk, Zpz_sc00101.1.g00110.1.am.mk, Zpz_sc00567.1.g00180.1.am.mk, Zpz_sc03295.1.g00010.1.sm.mk, Zpz_sc00090.1.g00190.1.am.mk, Zpz_sc02987.1.g00080.1.am.mk, Zpz_sc01720.1.g00140.1.sm.mkhc, Zpz_sc00345.1.g00240.1.sm.mk, Zpz_sc02442.1.g00040.1.am.mkhc, Zpz_sc03501.1.g00060.1.am.mk, Zpz_sc00143.1.g00250.1.sm.mkhc, Zpz_sc01723.1.g00110.1.am.mkhc, Zpz_sc00911.1.g00110.1.sm.mkhc, Zpz_sc00281.1.g00350.1.sm.mkhc, Zpz_sc02477.1.g00050.1.sm.mkhc, Zpz_sc00719.1.g00130.1.sm.mkhc, Zpz_sc01176.1.g00240.1.sm.mk,
Zpz_sc00491.1.g00330.1.sm.mkhc, Zpz_sc01161.1.g00060.1.am.mk, Zpz_sc01048.1.g00200.1.sm.mk, Zpz_sc02033.1.g00030.1.sm.mk, Zpz_sc00161.1.g00300.1.sm.mkhc, Zpz_sc00385.1.g00240.1.sm.mkhc, Zpz_sc02222.1.g00090.1.sm.mkhc, Zpz_sc00501.1.g00160.1.am.mkhc, Zpz_sc11238.1.g00010.1.am.mk, Zpz_sc00314.1.g00210.1.am.mk, Zpz_sc00059.1.g00120.1.sm.mk, Zpz_sc03019.1.g00030.1.sm.mk, Zpz_sc01415.1.g00030.1.am.mk, Zpz_sc06964.1.g00010.1.am.mk, Zpz_sc02572.1.g00060.1.sm.mkhc, Zpz_sc01096.1.g00130.1.sm.mk, Zpz_sc02082.1.g00070.1.sm.mk, Zpz_sc00471.1.g00310.1.am.mk, Zpz_sc03503.1.g00020.1.am.mk, Zpz_sc00361.1.g00310.1.am.mk, Zpz_sc00653.1.g00010.1.am.mk, Zpz_sc01748.1.g00050.1.sm.mkhc, Zpz_sc01880.1.g00090.1.sm.mk, Zpz_sc00519.1.g00070.1.am.mkhc, Zpz_sc02362.1.g00070.1.am.mk,
Zpz_sc03065.1.g00030.1.sm.mkhc, Zpz_sc04251.1.g00010.1.sm.mk, Zpz_sc03725.1.g00020.1.sm.mkhc, Zpz_sc00825.1.g00090.1.am.mk, Zpz_sc00727.1.g00130.1.sm.mk, Zpz_sc00206.1.g00160.1.am.mk, Zpz_sc00809.1.g00080.1.sm.mkhc, Zpz_sc00624.1.g00120.1.sm.mk, Zpz_sc00348.1.g00160.1.sm.mk, Zpz_sc01510.1.g00100.1.sm.mkhc, Zpz_sc00911.1.g00060.1.sm.mkhc, Zpz_sc01583.1.g00020.1.am.mk, Zpz_sc00149.1.g00170.1.sm.mkhc, Zpz_sc01048.1.g00130.1.am.mk, Zpz_sc00121.1.g00270.1.am.mk, Zpz_sc00279.1.g00110.1.sm.mkhc, Zpz_sc01371.1.g00030.1.sm.mk, Zpz_sc03993.1.g00040.1.sm.mk, Zpz_sc01312.1.g00100.1.am.mk, Zpz_sc00059.1.g00110.1.am.mk, Zpz_sc00356.1.g00400.1.es.mkhc, Zpz_sc00459.1.g00190.1.sm.mkhc, Zpz_sc00673.1.g00110.1.sm.mkhc, Zpz_sc00311.1.g00050.1.am.mk, Zpz_sc01406.1.g00020.1.am.mk,
Zpz_sc02743.1.g00060.1.sm.mk, Zpz_sc00044.1.g00010.1.sm.mkhc, Zpz_sc08211.1.g00010.1.am.mk, Zpz_sc04248.1.g00030.1.sm.mk, Zpz_sc07072.1.g00020.1.sm.mkhc, Zpz_sc00187.1.g00300.1.am.mk, Zpz_sc00398.1.g00230.1.sm.mk, Zpz_sc04048.1.g00030.1.sm.mk, Zpz_sc00121.1.g00660.1.am.mk, Zpz_sc02894.1.g00040.1.sm.mkhc, Zpz_sc00104.1.g00180.1.sm.mkhc, Zpz_sc01838.1.g00150.1.sm.mk, Zpz_sc00780.1.g00030.1.am.mk, Zpz_sc01042.1.g00280.1.am.mk, Zpz_sc00234.1.g00360.1.sm.mkhc, Zpz_sc00056.1.g00170.1.sm.mk, Zpz_sc00766.1.g00090.1.am.mk, Zpz_sc00437.1.g00230.1.sm.mk, Zpz_sc00020.1.g00600.1.sm.mk, Zpz_sc00851.1.g00160.1.sm.mkhc, Zpz_sc01352.1.g00100.1.sm.mk, Zpz_sc00782.1.g00070.1.sm.mk, Zpz_sc01638.1.g00080.1.sm.mkhc, Zpz_sc00001.1.g03270.1.sm.mkhc, Zpz_sc03315.1.g00020.1.sm.mkhc,
Zpz_sc03212.1.g00060.1.sm.mk, Zpz_sc01916.1.g00100.1.sm.mkhc, Zpz_sc01103.1.g00080.1.sm.mkhc, Zpz_sc00787.1.g00060.1.es.mkhc, Zpz_sc00172.1.g00600.1.sm.mkhc, Zpz_sc02126.1.g00110.1.am.mk, Zpz_sc00878.1.g00280.1.es.mkhc, Zpz_sc00335.1.g00010.1.am.mk, Zpz_sc02610.1.g00110.1.sm.mkhc, Zpz_sc02321.1.g00010.1.am.mkhc, Zpz_sc02119.1.g00010.1.am.mk, Zpz_sc00793.1.g00030.1.am.mk, Zpz_sc00377.1.g00280.1.sm.mkhc, Zpz_sc01413.1.g00110.1.am.mk, Zpz_sc00047.1.g00310.1.sm.mkhc, Zpz_sc00976.1.g00090.1.am.mk, Zpz_sc00505.1.g00090.1.sm.mkhc, Zpz_sc00354.1.g00160.1.am.mk, Zpz_sc00422.1.g00110.1.sm.mkhc, Zpz_sc03030.1.g00050.1.sm.mkhc, Zpz_sc00446.1.g00120.1.am.mk, Zpz_sc00745.1.g00110.1.am.mk, Zpz_sc00157.1.g00220.1.am.mk, Zpz_sc00412.1.g00160.1.sm.mk, Zpz_sc00484.1.g00090.1.am.mk,
Zpz_sc00608.1.g00020.1.sm.mkhc, Zpz_sc01310.1.g00130.1.am.mk, Zpz_sc03597.1.g00010.1.am.mk, Zpz_sc01672.1.g00070.1.am.mk, Zpz_sc00351.1.g00110.1.sm.mk, Zpz_sc00362.1.g00290.1.am.mk, Zpz_sc04148.1.g00010.1.am.mk, Zpz_sc01618.1.g00180.1.sm.mk, Zpz_sc00447.1.g00030.1.sm.mk, Zpz_sc00916.1.g00040.1.sm.mk, Zpz_sc00991.1.g00140.1.sm.mkhc, Zpz_sc01618.1.g00120.1.am.mk, Zpz_sc03152.1.g00010.1.am.mk, Zpz_sc00579.1.g00130.1.sm.mkhc, Zpz_sc00014.1.g00200.1.am.mk, Zpz_sc01755.1.g00080.1.am.mk, Zpz_sc02014.1.g00070.1.sm.mk, Zpz_sc00545.1.g00090.1.sm.mk, Zpz_sc01894.1.g00120.1.am.mk, Zpz_sc00581.1.g00160.1.am.mk, Zpz_sc00037.1.g00190.1.sm.mkhc, Zpz_sc00244.1.g00280.1.sm.mk, Zpz_sc01286.1.g00080.1.sm.mkhc, Zpz_sc02342.1.g00020.1.sm.mkhc, Zpz_sc01176.1.g00050.1.sm.mkhc,
Zpz_sc02448.1.g00050.1.am.mk, Zpz_sc00642.1.g00070.1.am.mk, Zpz_sc00521.1.g00280.1.sm.mkhc, Zpz_sc00472.1.g00270.1.sm.mk, Zpz_sc01364.1.g00180.1.sm.mk, Zpz_sc00236.1.g00290.1.am.mk, Zpz_sc00716.1.g00040.1.sm.mk, Zpz_sc00255.1.g00150.1.sm.mkhc, Zpz_sc00565.1.g00200.1.am.mk, Zpz_sc00120.1.g00130.1.sm.mkhc, Zpz_sc00354.1.g00070.1.am.mk, Zpz_sc03126.1.g00020.1.sm.mk, Zpz_sc01276.1.g00180.1.am.mk, Zpz_sc00809.1.g00040.1.es.mkhc, Zpz_sc00350.1.g00370.1.sm.mkhc, Zpz_sc04773.1.g00030.1.am.mk, Zpz_sc03187.1.g00060.1.es.mkhc, Zpz_sc00095.1.g00730.1.sm.mkhc, Zpz_sc01466.1.g00120.1.sm.mk, Zpz_sc03757.1.g00010.1.am.mk, Zpz_sc01149.1.g00040.1.sm.mk, Zpz_sc06513.1.g00010.1.sm.mk, Zpz_sc00817.1.g00230.1.sm.mkhc, Zpz_sc03501.1.g00030.1.am.mk, Zpz_sc00339.1.g00270.1.sm.mkhc,
Zpz_sc00974.1.g00020.1.am.mk, Zpz_sc01979.1.g00050.1.sm.mk, Zpz_sc00077.1.g00190.1.sm.mkhc, Zpz_sc01188.1.g00170.1.am.mk, Zpz_sc00420.1.g00130.1.am.mk, Zpz_sc01223.1.g00100.1.sm.mk, Zpz_sc01103.1.g00060.1.sm.mkhc, Zpz_sc00381.1.g00100.1.am.mk, Zpz_sc00499.1.g00260.1.am.mk, Zpz_sc04442.1.g00020.1.am.mk, Zpz_sc02300.1.g00030.1.es.mkhc, Zpz_sc00631.1.g00300.1.sm.mkhc, Zpz_sc00220.1.g00180.1.am.mkhc, Zpz_sc00563.1.g00170.1.am.mk, Zpz_sc00257.1.g00430.1.am.mkhc, Zpz_sc02676.1.g00050.1.sm.mkhc, Zpz_sc00940.1.g00080.1.sm.mkhc, Zpz_sc03999.1.g00020.1.am.mk, Zpz_sc03215.1.g00030.1.sm.mkhc, Zpz_sc03391.1.g00020.1.sm.mk, Zpz_sc06225.1.g00010.1.am.mk, Zpz_sc00443.1.g00030.1.am.mk, Zpz_sc00355.1.g00030.1.sm.mkhc, Zpz_sc00285.1.g00070.1.am.mk, Zpz_sc00592.1.g00230.1.sm.mk,
Zpz_sc00055.1.g00840.1.sm.mk, Zpz_sc03383.1.g00060.1.am.mk, Zpz_sc02181.1.g00080.1.am.mk, Zpz_sc00440.1.g00020.1.sm.mkhc, Zpz_sc01618.1.g00080.1.sm.mk, Zpz_sc00366.1.g00310.1.sm.mkhc, Zpz_sc00840.1.g00070.1.am.mk, Zpz_sc00088.1.g00520.1.am.mk, Zpz_sc06104.1.g00010.1.am.mk, Zpz_sc00480.1.g00190.1.am.mk, Zpz_sc01051.1.g00160.1.sm.mkhc, Zpz_sc03067.1.g00030.1.am.mk, Zpz_sc06697.1.g00030.1.am.mk, Zpz_sc04277.1.g00020.1.am.mkhc, Zpz_sc03062.1.g00030.1.sm.mk, Zpz_sc00423.1.g00210.1.sm.mk, Zpz_sc01403.1.g00020.1.sm.mkhc, Zpz_sc04033.1.g00030.1.am.mkhc, Zpz_sc00358.1.g00100.1.sm.mkhc, Zpz_sc01444.1.g00040.1.sm.mk, Zpz_sc00034.1.g00280.1.sm.mkhc, Zpz_sc01941.1.g00100.1.sm.mk, Zpz_sc02577.1.g00130.1.sm.mk, Zpz_sc01311.1.g00020.1.am.mk, Zpz_sc02584.1.g00090.1.sm.mk,
Zpz_sc00012.1.g00840.1.sm.mkhc, Zpz_sc00242.1.g00020.1.sm.mk, Zpz_sc04195.1.g00030.1.am.mkhc, Zpz_sc00378.1.g00140.1.am.mk, Zpz_sc00283.1.g00240.1.sm.mk, Zpz_sc01706.1.g00120.1.sm.mkhc, Zpz_sc00007.1.g00390.1.am.mk, Zpz_sc00258.1.g00450.1.sm.mkhc, Zpz_sc00289.1.g00180.1.sm.mkhc, Zpz_sc01460.1.g00070.1.am.mk, Zpz_sc00148.1.g00050.1.sm.mkhc, Zpz_sc00841.1.g00160.1.sm.mkhc, Zpz_sc00111.1.g00310.1.sm.mk, Zpz_sc00148.1.g00460.1.sm.mkhc, Zpz_sc00761.1.g00100.1.sm.mkhc, Zpz_sc00321.1.g00130.1.am.mk, Zpz_sc00472.1.g00460.1.sm.mk, Zpz_sc01236.1.g00090.1.sm.mkhc, Zpz_sc00060.1.g00640.1.sm.mkhc, Zpz_sc02946.1.g00020.1.am.mk, Zpz_sc00591.1.g00200.1.am.mk, Zpz_sc00289.1.g00240.1.am.mk, Zpz_sc01999.1.g00090.1.am.mkhc, Zpz_sc00794.1.g00100.1.sm.mkhc, Zpz_sc03832.1.g00020.1.am.mk,
Zpz_sc02550.1.g00020.1.sm.mkhc, Zpz_sc00058.1.g00730.1.am.mk, Zpz_sc03662.1.g00030.1.sm.mkhc, Zpz_sc02851.1.g00010.1.sm.mkhc, Zpz_sc00011.1.g00130.1.am.mk, Zpz_sc00899.1.g00180.1.am.mk, Zpz_sc01055.1.g00250.1.am.mk, Zpz_sc01419.1.g00030.1.am.mk, Zpz_sc06381.1.g00050.1.am.mk, Zpz_sc00200.1.g00280.1.sm.mkhc, Zpz_sc02690.1.g00070.1.am.mkhc, Zpz_sc00031.1.g00450.1.sm.mkhc, Zpz_sc00195.1.g00110.1.am.mk, Zpz_sc00017.1.g00450.1.sm.mk, Zpz_sc00994.1.g00120.1.sm.mk, Zpz_sc08236.1.g00010.1.am.mk, Zpz_sc01313.1.g00050.1.sm.mkhc, Zpz_sc00421.1.g00400.1.sm.mkhc, Zpz_sc00149.1.g00270.1.sm.mk, Zpz_sc01625.1.g00040.1.am.mk, Zpz_sc01115.1.g00190.1.sm.mkhc, Zpz_sc00616.1.g00060.1.sm.mk, Zpz_sc00058.1.g00630.1.am.mkhc, Zpz_sc01459.1.g00010.1.sm.mkhc, Zpz_sc00419.1.g00040.1.sm.mk,
Zpz_sc00309.1.g00050.1.am.mk, Zpz_sc00379.1.g00200.1.sm.mkhc, Zpz_sc00298.1.g00240.1.am.mkhc, Zpz_sc00875.1.g00020.1.am.mk, Zpz_sc00072.1.g00160.1.am.mk, Zpz_sc00493.1.g00020.1.sm.mkhc, Zpz_sc02603.1.g00030.1.am.mk, Zpz_sc00906.1.g00110.1.sm.mkhc, Zpz_sc01657.1.g00160.1.am.mk, Zpz_sc02551.1.g00010.1.sm.mkhc, Zpz_sc00633.1.g00040.1.sm.mk, Zpz_sc00425.1.g00250.1.sm.mk, Zpz_sc02036.1.g00110.1.am.mk, Zpz_sc00206.1.g00150.1.sm.mk, Zpz_sc00079.1.g00330.1.sm.mkhc, Zpz_sc00210.1.g00330.1.am.mk, Zpz_sc02240.1.g00030.1.sm.mkhc, Zpz_sc01116.1.g00050.1.am.mk, Zpz_sc00262.1.g00070.1.am.mkhc, Zpz_sc00084.1.g00450.1.sm.mkhc, Zpz_sc02572.1.g00090.1.sm.mk, Zpz_sc00774.1.g00210.1.am.mk, Zpz_sc00016.1.g01490.1.sm.mkhc, Zpz_sc00145.1.g00320.1.sm.mk, Zpz_sc02214.1.g00030.1.sm.mk,
Zpz_sc00007.1.g00930.1.sm.mk, Zpz_sc00459.1.g00160.1.sm.mkhc, Zpz_sc00416.1.g00160.1.sm.mk, Zpz_sc03067.1.g00080.1.sm.mk, Zpz_sc00001.1.g00060.1.es.mkhc, Zpz_sc00522.1.g00010.1.am.mk, Zpz_sc00337.1.g00080.1.am.mk, Zpz_sc00375.1.g00170.1.sm.mkhc, Zpz_sc00514.1.g00100.1.sm.mk, Zpz_sc00111.1.g00110.1.sm.mkhc, Zpz_sc02020.1.g00030.1.am.mk, Zpz_sc01379.1.g00100.1.am.mk, Zpz_sc00902.1.g00110.1.am.mkhc, Zpz_sc00526.1.g00140.1.am.mk, Zpz_sc02173.1.g00070.1.am.mk, Zpz_sc00042.1.g00430.1.am.mk, Zpz_sc00419.1.g00150.1.sm.mkhc, Zpz_sc00630.1.g00050.1.sm.mk, Zpz_sc00017.1.g00750.1.sm.mkhc, Zpz_sc03365.1.g00070.1.am.mk, Zpz_sc03114.1.g00040.1.am.mk, Zpz_sc00007.1.g00720.1.am.mk, Zpz_sc02950.1.g00010.1.am.mk, Zpz_sc00834.1.g00150.1.sm.mkhc, Zpz_sc04051.1.g00060.1.sm.mk,
Zpz_sc00611.1.g00040.1.am.mk, Zpz_sc03152.1.g00040.1.sm.mkhc, Zpz_sc02240.1.g00110.1.sm.mk, Zpz_sc00801.1.g00060.1.am.mk, Zpz_sc00695.1.g00060.1.am.mk, Zpz_sc01679.1.g00100.1.am.mkhc, Zpz_sc02193.1.g00070.1.sm.mkhc, Zpz_sc00264.1.g00410.1.am.mk, Zpz_sc00802.1.g00220.1.am.mk, Zpz_sc00851.1.g00050.1.sm.mk, Zpz_sc10599.1.g00010.1.am.mk, Zpz_sc00490.1.g00110.1.sm.mkhc, Zpz_sc07094.1.g00010.1.am.mk, Zpz_sc02518.1.g00020.1.sm.mkhc, Zpz_sc00889.1.g00250.1.sm.mkhc, Zpz_sc00097.1.g00150.1.sm.mkhc, Zpz_sc01354.1.g00160.1.sm.mkhc, Zpz_sc04526.1.g00010.1.am.mk, Zpz_sc00557.1.g00220.1.am.mk, Zpz_sc05793.1.g00020.1.am.mkhc, Zpz_sc00026.1.g00030.1.am.mk, Zpz_sc09045.1.g00010.1.am.mk, Zpz_sc00011.1.g00690.1.sm.mkhc, Zpz_sc02894.1.g00090.1.am.mk, Zpz_sc01507.1.g00040.1.sm.mkhc,
Zpz_sc04218.1.g00030.1.am.mk, Zpz_sc00370.1.g00100.1.am.mk, Zpz_sc02577.1.g00070.1.sm.mkhc, Zpz_sc00819.1.g00090.1.sm.mkhc, Zpz_sc00955.1.g00010.1.sm.mk, Zpz_sc00181.1.g00440.1.am.mk, Zpz_sc01438.1.g00080.1.am.mkhc, Zpz_sc00018.1.g00380.1.am.mk, Zpz_sc00823.1.g00190.1.sm.mk, Zpz_sc01524.1.g00070.1.am.mkhc, Zpz_sc04066.1.g00020.1.am.mk, Zpz_sc01318.1.g00100.1.sm.mkhc, Zpz_sc01853.1.g00090.1.am.mk, Zpz_sc00682.1.g00140.1.sm.mk, Zpz_sc09390.1.g00010.1.am.mk, Zpz_sc00004.1.g00540.1.am.mk, Zpz_sc01087.1.g00070.1.es.mkhc, Zpz_sc00712.1.g00090.1.sm.mk, Zpz_sc00315.1.g00370.1.sm.mkhc, Zpz_sc00241.1.g00130.1.am.mk, Zpz_sc00206.1.g00500.1.am.mk, Zpz_sc01408.1.g00160.1.am.mk, Zpz_sc00182.1.g00190.1.am.mk, Zpz_sc00893.1.g00180.1.sm.mk, Zpz_sc01978.1.g00040.1.sm.mkhc,
Zpz_sc02882.1.g00060.1.am.mk, Zpz_sc04133.1.g00010.1.am.mk, Zpz_sc02465.1.g00020.1.sm.mkhc, Zpz_sc03627.1.g00030.1.am.mkhc, Zpz_sc00414.1.g00090.1.sm.mkhc, Zpz_sc00561.1.g00020.1.am.mk, Zpz_sc01770.1.g00060.1.sm.mkhc, Zpz_sc02080.1.g00100.1.am.mk, Zpz_sc00022.1.g00760.1.sm.mk, Zpz_sc00035.1.g00040.1.sm.mk, Zpz_sc01643.1.g00050.1.sm.mkhc, Zpz_sc00760.1.g00290.1.am.mk, Zpz_sc00403.1.g00080.1.sm.mkhc, Zpz_sc01587.1.g00010.1.am.mkhc, Zpz_sc00041.1.g00380.1.am.mkhc, Zpz_sc01350.1.g00060.1.sm.mkhc, Zpz_sc01271.1.g00050.1.am.mk, Zpz_sc00385.1.g00430.1.am.mk, Zpz_sc00016.1.g00030.1.sm.mkhc, Zpz_sc00482.1.g00010.1.am.mk, Zpz_sc03496.1.g00080.1.sm.mkhc, Zpz_sc01201.1.g00140.1.sm.mk, Zpz_sc02358.1.g00040.1.am.mk, Zpz_sc02786.1.g00040.1.sm.mk, Zpz_sc02290.1.g00060.1.am.mk,
Zpz_sc02206.1.g00080.1.am.mk, Zpz_sc00334.1.g00010.1.am.mk, Zpz_sc00175.1.g00500.1.sm.mk, Zpz_sc00351.1.g00030.1.sm.mk, Zpz_sc00036.1.g01060.1.am.mkhc, Zpz_sc01056.1.g00010.1.am.mk, Zpz_sc00193.1.g00120.1.sm.mk, Zpz_sc00438.1.g00230.1.sm.mkhc, Zpz_sc00302.1.g00130.1.sm.mk, Zpz_sc00338.1.g00360.1.sm.mk, Zpz_sc00001.1.g01910.1.sm.mkhc, Zpz_sc01453.1.g00040.1.sm.mkhc, Zpz_sc03914.1.g00040.1.am.mk, Zpz_sc01717.1.g00110.1.am.mk, Zpz_sc03242.1.g00010.1.am.mk, Zpz_sc00104.1.g00530.1.sm.mkhc, Zpz_sc00449.1.g00110.1.sm.mk, Zpz_sc03365.1.g00010.1.sm.mk, Zpz_sc02329.1.g00040.1.sm.mkhc, Zpz_sc00050.1.g00630.1.am.mk, Zpz_sc00529.1.g00270.1.sm.mk, Zpz_sc00634.1.g00040.1.sm.mk, Zpz_sc00668.1.g00110.1.sm.mkhc, Zpz_sc00058.1.g00590.1.sm.mk, Zpz_sc07452.1.g00010.1.am.mk,
Zpz_sc00123.1.g00330.1.am.mkhc, Zpz_sc00141.1.g00100.1.sm.mkhc, Zpz_sc00916.1.g00290.1.am.mk, Zpz_sc00060.1.g00040.1.sm.mkhc, Zpz_sc00052.1.g00130.1.sm.mk, Zpz_sc03365.1.g00060.1.am.mk, Zpz_sc00897.1.g00260.1.sm.mk, Zpz_sc00146.1.g00050.1.am.mk, Zpz_sc03591.1.g00030.1.sm.mk, Zpz_sc02824.1.g00040.1.sm.mkhc, Zpz_sc00377.1.g00140.1.am.mkhc, Zpz_sc00459.1.g00170.1.sm.mkhc, Zpz_sc03857.1.g00050.1.am.mk, Zpz_sc00147.1.g00030.1.am.mk, Zpz_sc01148.1.g00180.1.am.mk, Zpz_sc00422.1.g00070.1.sm.mkhc, Zpz_sc01598.1.g00030.1.sm.mk, Zpz_sc01546.1.g00050.1.sm.mk, Zpz_sc01963.1.g00060.1.sm.mkhc, Zpz_sc02770.1.g00020.1.am.mk, Zpz_sc01485.1.g00110.1.sm.mkhc, Zpz_sc00396.1.g00070.1.sm.mk, Zpz_sc01717.1.g00080.1.sm.mkhc, Zpz_sc00022.1.g00380.1.sm.mkhc, Zpz_sc02137.1.g00030.1.sm.mk,
Zpz_sc00034.1.g00530.1.am.mk, Zpz_sc01314.1.g00010.1.am.mk, Zpz_sc04246.1.g00040.1.sm.mkhc, Zpz_sc00298.1.g00160.1.sm.mkhc, Zpz_sc00622.1.g00090.1.am.mk, Zpz_sc00163.1.g00100.1.sm.mk, Zpz_sc03170.1.g00050.1.am.mk, Zpz_sc02704.1.g00020.1.am.mkhc, Zpz_sc00035.1.g00840.1.am.mk, Zpz_sc00054.1.g00300.1.am.mk, Zpz_sc02641.1.g00020.1.am.mk, Zpz_sc01914.1.g00100.1.sm.mk, Zpz_sc01569.1.g00010.1.am.mk, Zpz_sc00689.1.g00080.1.am.mk, Zpz_sc01816.1.g00010.1.am.mk, Zpz_sc01683.1.g00020.1.sm.mkhc, Zpz_sc01014.1.g00030.1.am.mk, Zpz_sc04246.1.g00020.1.sm.mkhc, Zpz_sc01273.1.g00030.1.sm.mkhc, Zpz_sc00929.1.g00190.1.sm.mk, Zpz_sc00077.1.g00160.1.sm.mkhc, Zpz_sc02616.1.g00020.1.am.mk, Zpz_sc00813.1.g00060.1.sm.mk, Zpz_sc00119.1.g00250.1.sm.mkhc, Zpz_sc04651.1.g00050.1.am.mk,
Zpz_sc01579.1.g00190.1.am.mk, Zpz_sc01511.1.g00030.1.am.mk, Zpz_sc01962.1.g00120.1.am.mk, Zpz_sc06363.1.g00010.1.am.mk, Zpz_sc01163.1.g00080.1.sm.mkhc, Zpz_sc00058.1.g00300.1.sm.mk, Zpz_sc00090.1.g00580.1.am.mk, Zpz_sc01678.1.g00030.1.am.mk, Zpz_sc00872.1.g00010.1.am.mk, Zpz_sc01314.1.g00040.1.sm.mkhc, Zpz_sc01614.1.g00040.1.am.mk, Zpz_sc04161.1.g00030.1.sm.mk, Zpz_sc01067.1.g00070.1.sm.mk, Zpz_sc01182.1.g00090.1.sm.mkhc, Zpz_sc00139.1.g00110.1.sm.mk, Zpz_sc00648.1.g00120.1.am.mk, Zpz_sc00111.1.g00270.1.am.mk, Zpz_sc01849.1.g00080.1.sm.mkhc, Zpz_sc02553.1.g00040.1.sm.mkhc, Zpz_sc01159.1.g00120.1.sm.mkhc, Zpz_sc00567.1.g00120.1.sm.mk, Zpz_sc00174.1.g00440.1.sm.mkhc, Zpz_sc00097.1.g00630.1.am.mk, Zpz_sc01101.1.g00050.1.am.mk, Zpz_sc00281.1.g00300.1.am.mk,
Zpz_sc00239.1.g00200.1.sm.mkhc, Zpz_sc00044.1.g00210.1.sm.mkhc, Zpz_sc00312.1.g00220.1.sm.mk, Zpz_sc04047.1.g00010.1.am.mk, Zpz_sc00932.1.g00180.1.am.mk, Zpz_sc00278.1.g00160.1.am.mk, Zpz_sc01047.1.g00060.1.sm.mkhc, Zpz_sc00580.1.g00260.1.sm.mkhc, Zpz_sc00365.1.g00030.1.sm.mkhc, Zpz_sc00707.1.g00250.1.am.mk, Zpz_sc03737.1.g00030.1.am.mk, Zpz_sc00281.1.g00340.1.sm.mk, Zpz_sc00086.1.g00330.1.am.mk, Zpz_sc00015.1.g00070.1.am.mk, Zpz_sc00368.1.g00120.1.sm.mk, Zpz_sc01892.1.g00030.1.sm.mk, Zpz_sc01312.1.g00140.1.sm.mkhc, Zpz_sc01210.1.g00030.1.am.mkhc, Zpz_sc01502.1.g00060.1.sm.mk, Zpz_sc00649.1.g00070.1.sm.mkhc, Zpz_sc00130.1.g00050.1.am.mk, Zpz_sc00124.1.g00720.1.sm.mkhc, Zpz_sc02446.1.g00030.1.sm.mk, Zpz_sc00636.1.g00010.1.sm.mkhc, Zpz_sc00508.1.g00020.1.sm.mk,
Zpz_sc00011.1.g00540.1.am.mk, Zpz_sc01330.1.g00120.1.am.mk, Zpz_sc01729.1.g00060.1.sm.mk, Zpz_sc00013.1.g00840.1.sm.mk, Zpz_sc03583.1.g00050.1.am.mk, Zpz_sc00923.1.g00120.1.sm.mkhc, Zpz_sc00052.1.g00180.1.am.mkhc, Zpz_sc00045.1.g00420.1.sm.mkhc, Zpz_sc01068.1.g00070.1.am.mk, Zpz_sc02426.1.g00010.1.es.mkhc, Zpz_sc01751.1.g00010.1.sm.mkhc, Zpz_sc00548.1.g00060.1.sm.mkhc, Zpz_sc00942.1.g00260.1.am.mk, Zpz_sc03104.1.g00010.1.sm.mkhc, Zpz_sc00366.1.g00230.1.am.mk, Zpz_sc01332.1.g00020.1.sm.mkhc, Zpz_sc00169.1.g00510.1.sm.mkhc, Zpz_sc01915.1.g00130.1.am.mk, Zpz_sc00633.1.g00020.1.sm.mk, Zpz_sc02557.1.g00050.1.am.mk, Zpz_sc06386.1.g00010.1.am.mk, Zpz_sc01175.1.g00110.1.am.mk, Zpz_sc00003.1.g01890.1.sm.mk, Zpz_sc01254.1.g00110.1.am.mk, Zpz_sc01292.1.g00220.1.am.mk
